Methylglyoxal Metabolism in Collinsella bouchesdurhonensis Marseille P3296
Subsystem of EMBL GEMs Collinsella bouchesdurhonensis Marseille P3296, a genome-scale metabolic model of Collinsella bouchesdurhonensis Marseille P3296. It holds 5 reactions and 5 genes.
The model file names no subsystems; reactions are grouped by the subsystem or pathway that their identifiers have in BiGG, VMH, KEGG or MetaCyc, so a group may be only a fragment of its pathway.

reaction | equation | compartment | EC | gene rule | PMID
GLYOX: Hydroxyacylglutathione hydrolase | H2O + (R)-S-Lactoylglutathione -> Reduced glutathione + H+ + D-Lactate | cytosol | 3.1.2.6 | BQ9843_RS00105 [WP_075843402_1] | -
MGSA: Methylglyoxal synthase | Dihydroxyacetone phosphate -> Methylglyoxal + Phosphate | cytosol | 4.2.3.3 | BQ9843_RS02690 [WP_075843793_1] (can also be spontaneous) | -
ALR2: Aldose reductase (methylglyoxal) | H+ + Methylglyoxal + Nicotinamide adenine dinucleotide phosphate - reduced -> Acetol + Nicotinamide adenine dinucleotide phosphate | cytosol | 1.1.1.- | BQ9843_RS04415 [WP_075844028_1] | -
LALDO2x: D-Lactaldehyde:NAD+ 1-oxidoreductase | H+ + Methylglyoxal + Nicotinamide adenine dinucleotide - reduced -> D-Lactaldehyde + Nicotinamide adenine dinucleotide | cytosol | 1.1.1.79 | BQ9843_RS07500 [WP_075844506_1] | -
LCARR: Lacaldehyde reductase (R-propane-1,2-diol forming) | H+ + D-Lactaldehyde + Nicotinamide adenine dinucleotide - reduced <-> (R)-Propane-1,2-diol + Nicotinamide adenine dinucleotide | cytosol | 1.1.1.77 | fucO [WP_075844364_1] | -

Genes: BQ9843_RS04415, BQ9843_RS00105, BQ9843_RS07500, fucO, BQ9843_RS02690